Pentose phosphate pathway in Corynebacterium marinum DSM 44953

Class: Carbohydrate degradation. Proteins placed by automatic annotation (unreviewed entries).

Sub-pathway: D-glyceraldehyde 3-phosphate and beta-D-fructose 6-phosphate from D-ribose 5-phosphate and D-xylulose 5-phosphate (non-oxidative stage)
Step 2 of 3: transaldolase (EC 2.2.1.2). Genes: tal (B840_06570, A0A0B6TRN5)
  D-sedoheptulose 7-phosphate + D-glyceraldehyde 3-phosphate = D-erythrose 4-phosphate + beta-D-fructose 6-phosphate [RHEA:17053]

Sub-pathway: D-ribulose 5-phosphate from D-glucose 6-phosphate (oxidative stage)
Step 1 of 3: glucose-6-phosphate dehydrogenase (NADP(+)) (EC 1.1.1.49); glucose-6-phosphate dehydrogenase [NAD(P)(+)] (EC 1.1.1.363). Genes: zwf (B840_06575, A0A0B6TTM3)
  D-glucose 6-phosphate + NADP(+) = 6-phospho-D-glucono-1,5-lactone + NADPH + H(+) [RHEA:15841]
Step 2 of 3: 6-phosphogluconolactonase (EC 3.1.1.31). Genes: pgl (B840_06585, A0A0B6TG26)
  6-phospho-D-glucono-1,5-lactone + H2O = 6-phospho-D-gluconate + H(+) [RHEA:12556]
Step 3 of 3: phosphogluconate dehydrogenase (NADP(+)-dependent, decarboxylating) (EC 1.1.1.44). Genes: yqjI (B840_06095, A0A0B6TFT0)
  6-phospho-D-gluconate + NADP(+) = D-ribulose 5-phosphate + CO2 + NADPH [RHEA:10116]
